AMP biosynthesis via de novo pathway in Pseudomonas helleri

Class: Purine metabolism. Proteins placed by automatic annotation (unreviewed entries).

Sub-pathway: AMP from IMP
Step 1 of 2: adenylosuccinate synthase (EC 6.3.4.4). Genes: purA (GHO30_19510, A0A6L5I301)
  IMP + L-aspartate + GTP = N(6)-(1,2-dicarboxyethyl)-AMP + GDP + phosphate + 2 H(+) [RHEA:15753]
Step 2 of 2: adenylosuccinate lyase (EC 4.3.2.2). Genes: purB (GHO30_04315, A0A0J6JF51)
  N(6)-(1,2-dicarboxyethyl)-AMP = fumarate + AMP [RHEA:16853]
  (2S)-2-[5-amino-1-(5-phospho-beta-D-ribosyl)imidazole-4-carboxamido]succinate = 5-amino-1-(5-phospho-beta-D-ribosyl)imidazole-4-carboxamide + fumarate [RHEA:23920]
